Transport, extracellular in Hippea jasoniae Mar08 272r
Subsystem of EMBL GEMs Hippea jasoniae Mar08 272r, a genome-scale metabolic model of Hippea jasoniae Mar08 272r. It holds 21 reactions and 6 genes.
The model file names no subsystems; reactions are grouped by the subsystem or pathway that their identifiers have in BiGG, VMH, KEGG or MetaCyc, so a group may be only a fragment of its pathway.

1. Acetaldehyde reversible transport
   Acetaldehyde [extracellular space] ⇌ Acetaldehyde [cytosol]
   Genes: none (spontaneous)

2. D arabinose reversible transport
   D Arabinose [extracellular space] ⇌ D Arabinose [cytosol]

3. Butyrate transport via proton symport, reversible
   Butyrate (n-C4:0) [extracellular space] + H+ [extracellular space] ⇌ Butyrate (n-C4:0) [cytosol] + H+ [cytosol]

4. Choline transport via proton symport
   Choline [extracellular space] + H+ [extracellular space] ⇌ Choline [cytosol] + H+ [cytosol]

5. CO2 transporter via diffusion
   CO2 [extracellular space] ⇌ CO2 [cytosol]
   Genes: none (spontaneous)

6. D lactate transport via proton symport
   H+ [extracellular space] + D-Lactate [extracellular space] ⇌ H+ [cytosol] + D-Lactate [cytosol]

7. Deoxyuridine transport in via proton symport
   Deoxyuridine [extracellular space] + H+ [extracellular space] → Deoxyuridine [cytosol] + H+ [cytosol]

8. Ethanolamine transport via diffusion  extracellular
   Ethanolamine [extracellular space] ⇌ Ethanolamine [cytosol]

9. H2O transport via diffusion
   H2O [extracellular space] ⇌ H2O [cytosol]
   Genes: none (spontaneous)

10. H2St
   Hydrogen sulfide [extracellular space] ⇌ Hydrogen sulfide [cytosol]
   Genes: none (spontaneous)

11. Potassium reversible transport  via proton symport
   H+ [extracellular space] + Potassium [extracellular space] → H+ [cytosol] + Potassium [cytosol]
   Genes: WP_035586864.1 or WP_051904407.1

12. L methionine reversible transport via proton symport
   H+ [extracellular space] + L-Methionine [extracellular space] ⇌ H+ [cytosol] + L-Methionine [cytosol]

13. Sodium proton antiporter  HNA is 11
   Sodium [cytosol] + H+ [extracellular space] → H+ [cytosol] + Sodium [extracellular space]
   Genes: WP_035589554.1

14. Ammonia reversible transport
   Ammonium [extracellular space] ⇌ Ammonium [cytosol]
   Genes: WP_035586635.1 or WP_035587372.1 (can also be spontaneous)

15. O2 transport  diffusion
   O2 [extracellular space] ⇌ O2 [cytosol]
   Genes: none (spontaneous)

16. Phosphate reversible transport via symport
   H+ [extracellular space] + Phosphate [extracellular space] ⇌ H+ [cytosol] + Phosphate [cytosol]
   Genes: WP_051904427.1

17. Putrescine transport in via proton symport, reversible
   H+ [extracellular space] + Putrescine [extracellular space] → H+ [cytosol] + Putrescine [cytosol]

18. Spermidine transport out via proton antiport
   Spermidine [cytosol] + H+ [extracellular space] → H+ [cytosol] + Spermidine [extracellular space]

19. Succinate transport via proton symport
   H+ [extracellular space] + Succinate [extracellular space] ⇌ H+ [cytosol] + Succinate [cytosol]

20. Urea transport via facilitate diffusion
   Urea [extracellular space] ⇌ Urea [cytosol]

21. Xanthosine transport in via proton symport
   H+ [extracellular space] + Xanthosine [extracellular space] ⇌ H+ [cytosol] + Xanthosine [cytosol]

Genes: WP_035586864.1, WP_051904407.1, WP_035589554.1, WP_035586635.1, WP_035587372.1, WP_051904427.1